Exchange and demand reactions in Bordetella bronchiseptica 253
Subsystem of EMBL GEMs Bordetella bronchiseptica 253, a genome-scale metabolic model of Bordetella bronchiseptica 253. It holds 158 reactions.

Boundary reactions, extracellular space, both ways: D-Glucose; H2O; H+; 2-Phosphoglycolate; L-Leucine; 3-Oxoadipate; 4-Hydroxybenzaldehyde; L-Alanine; Chloride; Acetoacetate; Acetaldehyde; Acetate; Choline; Phosphate; R Acetoin; Ammonium; Adenine; 2-Oxoglutarate; L-Malate; D-Alanyl-D-alanine; L-Asparagine; D-Alanine; L-Glutamine; Glycine; L-Threonine; Cys-Gly; Maltose; Fe3+; L-Lysine; Ornithine; L-Aspartate; Arsenite; Arsenate; Potassium; L-Proline; Methanol; Butanesulfonate; Butyrate (n-C4:0); Benzaldehyde; Benzoate; Calcium; 1,5-Diaminopentane; Choline sulfate; Citrate; Magnesium; Mn2+; Co2+; Zinc; Succinate; Formate; Cold adapted KDO(2)-lipid (A); Oxalate; CO2; Core oligosaccharide lipid A; L-Carnitine; Crotonobetaine; Cu2+; Cu+; O2; L-Glutamate; Diacetyl; Decanoate (n-C10:0); Dodecanoate (n-C12:0); D-Lactate; Phosphoethanolamine KDO(2)-lipid (A); D-Galacturonate; Hexadecanoate (n-C16:0); Hexadecenoate (n-C16:1); Octadecanoate (n-C18:0); Octadecenoate (n-C18:1); Tetradecanoate (n-C14:0); Ethanolamine; Ethanol; H2; Fe2+; Enterochelin; Fe-enterobactin; Fumarate; Sn-Glycero-3-phosphocholine; Sn-Glycero-3-phospho-1-inositol; Glycerophosphoserine; Reduced glutathione; D-Gluconate; D-Glucarate; D-Glucuronate; Glycerol 3-phosphate; Glycine betaine; Glycerol 2-phosphate; Glycolate; Glycerol; 4-Amino-4-deoxy-L-arabinose modified core oligosaccharide lipid A (G. metallireducens, variant 1); Oxidized glutathione; Hydrogen peroxide; Guanine; Hydrogen sulfide; 3-hydroxycinnamic acid; Hexanesulfonate; L-Histidine; L-Homoserine; 4-Hydroxyphenylacetate; Hypoxanthine; Taurine; Isobutyrate; L-Isoleucine; Myo-Inositol; KDO(2)-lipid IV(A); KDO(2)-lipid (A); Hepta-acylated core oligosaccharide lipid A (E. coli); Hepta-acylated KDO(2)-lipid (A); L-Lactate; D-Malate; Maltoheptaose; D-Mannose 6-phosphate; L-Methionine; Molybdate; Methanesulfonate; NMN; Nitrite; Nitrate; Nitric oxide; Oxaloacetate; Undecaprenyl diphosphate galactose-rhamnose-mannose-abequose-acetyl; Octanoate (n-C8:0); Phenylacetic acid; Phthiocerol dimycocerosate A (Mtb); Propionate (n-C3:0); L-Prolinylglycine; Putrescine; Pyridoxine; Pyruvate; Sulfate; L-Valine; Spermidine; Urea; D-Ribose; Salmochelin-S4-Fe-III; Salmochelin-S4; Shikimate; Sulfite; Sulfur; L-tartrate; Trimethylamine; Trimethylamine N-oxide; Toluene; Trehalose; Thiosulfate; Tetradecenoate (n-C14:1); Uracil; Vanillate; L-Xylulose.

Boundary reactions, cytosol, leaves the system: 2-Octaprenyl-6-hydroxyphenol; P-Cresol; 4-Hydroxy-benzyl alcohol; 5'-deoxyribose; Bis-molybdopterin guanine dinucleotide; Heme O; Lipoate (protein bound); Siroheme.